A KEGG organism pathway
Organism: Furfurilactobacillus rossiae (Prokaryotes > Bacteria > Bacilli > Furfurilactobacillus)
The steps and any description are KEGG's general ones. This genome's genes are matched to them by orthology.
Only part of this genome's gene assignments is listed here.

## Reactions
D-Glucose 1-phosphate => UDP-glucose. UTP + D-Glucose 1-phosphate <=> Diphosphate + UDP-glucose (R00289, EC 2.7.7.9). Catalysed by UTP--glucose-1-phosphate uridylyltransferase: LROSL1_1947.
D-Glucose 1-phosphate <=> D-Glucose 6-phosphate (R08639, EC 5.4.2.2). Catalysed by phosphoglucomutase: LROSL1_1945.
D-Glucose => D-Glucose 6-phosphate. ATP + D-Glucose <=> ADP + D-Glucose 6-phosphate (R00299, EC 2.7.1.2). Catalysed by glucokinase: LROSL1_1853.
alpha,alpha-Trehalose => D-Glucose + beta-D-Glucose 1-phosphate. alpha,alpha-Trehalose + Orthophosphate <=> D-Glucose + beta-D-Glucose 1-phosphate (R02727, EC 2.4.1.64). Catalysed by alpha,alpha-trehalose phosphorylase: LROSL1_1906.
beta-D-Glucose 1-phosphate <=> D-Glucose 6-phosphate (R11310, EC 5.4.2.6). Catalysed by beta-phosphoglucomutase: LROSL1_1131.
D-Glucose 6-phosphate <=> D-Fructose 6-phosphate (R00771, EC 5.3.1.9). Catalysed by glucose-6-phosphate isomerase: LROSL1_1851.
Cellobiose => D-Glucose. Cellobiose + H2O <=> 2 D-Glucose (R00306, EC 3.2.1.21). Catalysed by beta-glucosidase: LROSL1_1272.
Cellodextrin => Cellobiose + D-Glucose. Cellodextrin + (n-2) H2O <=> (n-2) D-Glucose + Cellobiose (R02887, EC 3.2.1.21). Catalysed by beta-glucosidase: LROSL1_1272.
Maltose => D-Glucose. Maltose + H2O <=> 2 D-Glucose (R00028, EC 3.2.1.20). Catalysed by alpha-glucosidase: LROSL1_2500.
Maltose => D-Glucose + beta-D-Glucose 1-phosphate. Maltose + Orthophosphate <=> D-Glucose + beta-D-Glucose 1-phosphate (R01555, EC 2.4.1.8). Catalysed by maltose phosphorylase: LROSL1_1782.
Dextrin => D-Glucose. Dextrin + H2O <=> D-Glucose + Dextrin (R01791, EC 3.2.1.10). Catalysed by oligo-1,6-glucosidase: LROSL1_0148.
Sucrose => D-Glucose + D-Fructose. Sucrose + H2O <=> D-Fructose + D-Glucose (R00801, EC 3.2.1.10, 3.2.1.20). Catalysed by oligo-1,6-glucosidase: LROSL1_0148; alpha-glucosidase: LROSL1_2500.
D-Fructose => D-Fructose 6-phosphate. ATP + D-Fructose <=> ADP + D-Fructose 6-phosphate (R00760, EC 2.7.1.4). Catalysed by fructokinase: LROSL1_1837.
Isomaltose => D-Glucose. Isomaltose + H2O <=> alpha-D-Glucose + D-Glucose (R01718, EC 3.2.1.10). Catalysed by oligo-1,6-glucosidase: LROSL1_0148.
beta-D-Glucoside => D-Glucose. beta-D-Glucoside + H2O <=> D-Glucose + ROH (R03527, EC 3.2.1.21). Catalysed by beta-glucosidase: LROSL1_1272.

The pathway described above: Starch and sucrose metabolism - Furfurilactobacillus rossiae
KEGG pathway lros00500
Class: Metabolism > Carbohydrate metabolism
